MapMan bin: Photosynthesis > photophosphorylation > photosystem II > photosynthetic acclimation > regulatory phosphorylation
Species: Carica papaya
Database: MapMan bin assignment (PLAZA 5.0)
Identifier: 1.1.1.5.1
Parent bin: Photosynthesis > photophosphorylation > photosystem II > photosynthetic acclimation
Child terms with annotated genes: Photosynthesis > photophosphorylation > photosystem II > photosynthetic acclimation > regulatory phosphorylation > protein kinase (STN7) (1); Photosynthesis > photophosphorylation > photosystem II > photosynthetic acclimation > regulatory phosphorylation > protein kinase (STN8) (1); Photosynthesis > photophosphorylation > photosystem II > photosynthetic acclimation > regulatory phosphorylation > phosphatase (PPH1/TAP38) (1); Photosynthesis > photophosphorylation > photosystem II > photosynthetic acclimation > regulatory phosphorylation > phosphatase (PBCP) (1)

Photosynthesis > photophosphorylation > photosystem II > photosynthetic acclimation > regulatory phosphorylation > protein kinase (STN7) (1):
Cpa.g.sc1.223

Photosynthesis > photophosphorylation > photosystem II > photosynthetic acclimation > regulatory phosphorylation > protein kinase (STN8) (1):
Cpa.g.sc86.72

Photosynthesis > photophosphorylation > photosystem II > photosynthetic acclimation > regulatory phosphorylation > phosphatase (PPH1/TAP38) (1):
- Cpa.g.sc3.103

Photosynthesis > photophosphorylation > photosystem II > photosynthetic acclimation > regulatory phosphorylation > phosphatase (PBCP) (1):
Cpa.g.sc2.366
